Pathway: Amino sugar and nucleotide sugar metabolism - Achromobacter denitrificans
KEGG pathway adt00520
Organism: Achromobacter denitrificans (Prokaryotes > Bacteria > Betaproteobacteria > Achromobacter)
The steps and any description are KEGG's general ones. This genome's genes are matched to them by orthology.
Class: Metabolism > Glycan biosynthesis and metabolism

[UDP-MurNAc biosynthesis, Fru-6P => UDP-MurNAc (module M00995, complete in this genome)]
1. D-Fructose 6-phosphate => D-Glucosamine 6-phosphate. L-Glutamine + D-Fructose 6-phosphate <=> L-Glutamate + D-Glucosamine 6-phosphate (R00768, EC 2.6.1.16). Catalysed by glutamine---fructose-6-phosphate transaminase (isomerizing): APT56_01485.
2. D-Glucosamine 6-phosphate <=> alpha-D-Glucosamine 1-phosphate. alpha-D-Glucosamine 1-phosphate <=> D-Glucosamine 6-phosphate (R02060, EC 5.4.2.10). Catalysed by phosphoglucosamine mutase: glmM (APT56_21875).
3. alpha-D-Glucosamine 1-phosphate => N-Acetyl-alpha-D-glucosamine 1-phosphate. Acetyl-CoA + alpha-D-Glucosamine 1-phosphate <=> CoA + N-Acetyl-alpha-D-glucosamine 1-phosphate (R05332, EC 2.3.1.157). Catalysed by bifunctional UDP-N-acetylglucosamine pyrophosphorylase / glucosamine-1-phosphate N-acetyltransferase: glmU (APT56_01460).
4. N-Acetyl-alpha-D-glucosamine 1-phosphate => UDP-N-acetyl-alpha-D-glucosamine. UTP + N-Acetyl-alpha-D-glucosamine 1-phosphate <=> Diphosphate + UDP-N-acetyl-alpha-D-glucosamine (R00416, EC 2.7.7.23). Catalysed by bifunctional UDP-N-acetylglucosamine pyrophosphorylase / glucosamine-1-phosphate N-acetyltransferase: glmU.
5. UDP-N-acetyl-alpha-D-glucosamine => UDP-N-acetyl-3-(1-carboxyvinyl)-D-glucosamine. Phosphoenolpyruvate + UDP-N-acetyl-alpha-D-glucosamine <=> UDP-N-acetyl-3-(1-carboxyvinyl)-D-glucosamine + Orthophosphate (R00660, EC 2.5.1.7). Catalysed by UDP-N-acetylglucosamine 1-carboxyvinyltransferase: APT56_01235, APT56_17150.
6. UDP-N-acetyl-3-(1-carboxyvinyl)-D-glucosamine => UDP-N-acetylmuramate. UDP-N-acetylmuramate + NAD+ <=> UDP-N-acetyl-3-(1-carboxyvinyl)-D-glucosamine + NADH + H+ (R03191, EC 1.3.1.98). Catalysed by UDP-N-acetylmuramate dehydrogenase: APT56_05540. Alternatively: UDP-N-acetylmuramate + NADP+ <=> UDP-N-acetyl-3-(1-carboxyvinyl)-D-glucosamine + NADPH + H+ (R03192, EC 1.3.1.98). Catalysed by UDP-N-acetylmuramate dehydrogenase: APT56_05540.

[UDP-MurNAc biosynthesis, anhMurNAc => UDP-MurNAc (module M00996, complete in this genome)]
1. 1,6-Anhydro-N-acetyl-beta-muramate => N-Acetylmuramic acid 6-phosphate. ATP + 1,6-Anhydro-N-acetyl-beta-muramate + H2O <=> ADP + N-Acetylmuramic acid 6-phosphate (R12755, EC 2.7.1.170). Catalysed by anhydro-N-acetylmuramic acid kinase: APT56_03505.
2. N-Acetylmuramic acid 6-phosphate => N-Acetylmuramate. N-Acetylmuramic acid 6-phosphate + H2O <=> N-Acetylmuramate + Orthophosphate (R11785, EC 3.1.3.105). Catalysed by N-acetyl-D-muramate 6-phosphate phosphatase: APT56_07520.
3. N-Acetylmuramate => N-Acetylmuramic acid alpha-1-phosphate. N-Acetylmuramate + ATP <=> N-Acetylmuramic acid alpha-1-phosphate + ADP (R11024, EC 2.7.1.221). Catalysed by N-acetylmuramate 1-kinase: APT56_04630.
4. N-Acetylmuramic acid alpha-1-phosphate => UDP-N-acetylmuramate. N-Acetylmuramic acid alpha-1-phosphate + UTP <=> UDP-N-acetylmuramate + Diphosphate (R11025, EC 2.7.7.99). Catalysed by N-acetyl-alpha-D-muramate 1-phosphate uridylyltransferase: APT56_04625.

[GDP-Man biosynthesis, Fru-6P => GDP-Man (module M01000, complete in this genome)]
1. D-Fructose 6-phosphate <=> D-Mannose 6-phosphate. D-Mannose 6-phosphate <=> D-Fructose 6-phosphate (R00772, EC 5.3.1.8). Catalysed by mannose-1-phosphate guanylyltransferase / mannose-6-phosphate isomerase: cpsB (APT56_19930).
2. D-Mannose 6-phosphate <=> D-Mannose 1-phosphate (R01818, EC 5.4.2.8). Catalysed by phosphomannomutase / phosphoglucomutase: APT56_19905, APT56_24625.
3. D-Mannose 1-phosphate <=> GDP-mannose. GTP + D-Mannose 1-phosphate <=> Diphosphate + GDP-mannose (R00885, EC 2.7.7.13). Catalysed by mannose-1-phosphate guanylyltransferase / mannose-6-phosphate isomerase: cpsB.

[UDP-Glc biosynthesis, Glc => UDP-Glc (module M00549, partly present)]
1. alpha-D-Glucose => alpha-D-Glucose 6-phosphate. Reaction R01786 or R02189. No gene is listed for this step.
2. alpha-D-Glucose 6-phosphate <=> D-Glucose 1-phosphate. D-Glucose 1-phosphate <=> alpha-D-Glucose 6-phosphate (R00959, EC 5.4.2.2). Catalysed by phosphomannomutase / phosphoglucomutase: APT56_19905, APT56_24625.
3. D-Glucose 1-phosphate <=> UDP-glucose. UTP + D-Glucose 1-phosphate <=> Diphosphate + UDP-glucose (R00289, EC 2.7.7.9). Catalysed by UTP--glucose-1-phosphate uridylyltransferase: APT56_05355, APT56_13760.

[Further reactions]
- UDP-glucose => UDP-glucuronate. UDP-glucose + H2O + 2 NAD+ <=> UDP-glucuronate + 2 NADH + 2 H+ (R00286, EC 1.1.1.22). Catalysed by UDPglucose 6-dehydrogenase: APT56_01470.
- UDP-glucose <=> UDP-alpha-D-galactose (R00291, EC 5.1.3.2). Catalysed by UDP-glucose 4-epimerase: APT56_19895, APT56_25285, APT56_27340.
- UDP-N-acetyl-alpha-D-glucosamine <=> UDP-N-acetyl-D-galactosamine (R00418, EC 5.1.3.7). Catalysed by UDP-N-acetylglucosamine/UDP-N-acetyl-alpha-D-glucosaminouronate 4-epimerase: APT56_24670.
- UDP-N-acetyl-alpha-D-glucosamine <=> UDP-N-acetyl-D-mannosamine (R00420, EC 5.1.3.14). Catalysed by UDP-N-acetylglucosamine 2-epimerase (non-hydrolysing): APT56_07500.
- N-Acetyl-D-glucosamine => N-Acetyl-alpha-D-glucosamine 1-phosphate. N-Acetyl-D-glucosamine + ATP <=> N-Acetyl-alpha-D-glucosamine 1-phosphate + ADP (R08968, EC 2.7.1.162, 2.7.1.-). Catalysed by N-acetylmuramate 1-kinase: APT56_04630.
- Chitobiose => N-Acetyl-D-glucosamine. Chitobiose + H2O <=> 2 N-Acetyl-D-glucosamine (R00022, EC 3.2.1.52). Catalysed by beta-N-acetylhexosaminidase: APT56_21180.
- alpha-D-Glucose 6-phosphate <=> beta-D-Fructose 6-phosphate (R02740, EC 5.3.1.9). Catalysed by glucose-6-phosphate isomerase: APT56_13730, APT56_19900, APT56_24630.
- alpha-D-Glucose 6-phosphate <=> D-Fructose 6-phosphate (R13199, EC 5.3.1.9). Catalysed by glucose-6-phosphate isomerase: APT56_13730, APT56_19900, APT56_24630.
- D-Glucose 1-phosphate => dTDP-glucose. dTTP + D-Glucose 1-phosphate <=> Diphosphate + dTDP-glucose (R02328, EC 2.7.7.24). Catalysed by glucose-1-phosphate thymidylyltransferase: APT56_27415.
- D-Mannose => D-Mannose 6-phosphate. Protein N(pi)-phospho-L-histidine + D-Mannose <=> Protein histidine + D-Mannose 6-phosphate (R02630, EC 2.7.1.191). Catalysed by mannose PTS system EIIA component: APT56_09985.

[Modules complete in this genome]
- UDP-GlcNAc biosynthesis, prokaryotes, Fru-6P => UDP-GlcNAc (M00909)
- UDP-MurNAc biosynthesis, Fru-6P => UDP-MurNAc (M00995)
- UDP-MurNAc biosynthesis, anhMurNAc => UDP-MurNAc (M00996)
- GDP-Man biosynthesis, Fru-6P => GDP-Man (M01000)
